A KEGG organism pathway
Organism: Desulfoglaeba alkanexedens (Prokaryotes > Bacteria > Thermodesulfobacteriota > Desulfoglaeba)
Derived from the reference map by orthology, which does not show that the pathway is active here.

## Reaction sequence 1
1) L-Glutamate => N-Acetyl-L-glutamate. Acetyl-CoA + L-Glutamate <=> CoA + N-Acetyl-L-glutamate (R00259, EC 2.3.1.1). Catalysed by amino-acid N-acetyltransferase: FDQ92_03050; glutamate N-acetyltransferase / amino-acid N-acetyltransferase: argJ (FDQ92_10810).
2) N-Acetyl-L-glutamate => N-Acetyl-L-glutamate 5-phosphate. ATP + N-Acetyl-L-glutamate <=> ADP + N-Acetyl-L-glutamate 5-phosphate (R02649, EC 2.7.2.8). Catalysed by acetylglutamate kinase: argB (FDQ92_00915).
3) N-Acetyl-L-glutamate 5-phosphate => N-Acetyl-L-glutamate 5-semialdehyde. N-Acetyl-L-glutamate 5-semialdehyde + Orthophosphate + NADP+ <=> N-Acetyl-L-glutamate 5-phosphate + NADPH + H+ (R03443, EC 1.2.1.38). Catalysed by N-acetyl-gamma-glutamyl-phosphate reductase: FDQ92_01615.
4) N-Acetyl-L-glutamate 5-semialdehyde => N-Acetylornithine. N-Acetylornithine + 2-Oxoglutarate <=> N-Acetyl-L-glutamate 5-semialdehyde + L-Glutamate (R02283, EC 2.6.1.11). Catalysed by acetylornithine/N-succinyldiaminopimelate aminotransferase: FDQ92_00920.
5) N-Acetylornithine => L-Ornithine. N-Acetylornithine + H2O <=> Acetate + L-Ornithine (R00669, EC 3.5.1.16). Catalysed by acetylornithine deacetylase: FDQ92_09235. Alternatively: N-Acetylornithine + L-Glutamate <=> L-Ornithine + N-Acetyl-L-glutamate (R02282, EC 2.3.1.35). Catalysed by glutamate N-acetyltransferase / amino-acid N-acetyltransferase: argJ.

## Reaction sequence 2
1) Carbamoyl phosphate + L-Ornithine => L-Citrulline. Carbamoyl phosphate + L-Ornithine <=> Orthophosphate + L-Citrulline (R01398, EC 2.1.3.3). Catalysed by ornithine carbamoyltransferase: argF (FDQ92_00925).
2) L-Citrulline + L-Aspartate => N-(L-Arginino)succinate. ATP + L-Citrulline + L-Aspartate <=> AMP + Diphosphate + N-(L-Arginino)succinate (R01954, EC 6.3.4.5). Catalysed by argininosuccinate synthase: FDQ92_00930.
3) N-(L-Arginino)succinate => L-Arginine + Fumarate. N-(L-Arginino)succinate <=> Fumarate + L-Arginine (R01086, EC 4.3.2.1). Catalysed by argininosuccinate lyase: argH (FDQ92_00935).

## Further reactions
- N-Acetyl-L-citrulline => L-Citrulline. N-Acetyl-L-citrulline + H2O <=> Acetate + L-Citrulline (R09107, EC 3.5.1.16). Catalysed by acetylornithine deacetylase: FDQ92_09235.
- Ammonia => L-Glutamine. ATP + L-Glutamate + Ammonia <=> ADP + Orthophosphate + L-Glutamine (R00253, EC 6.3.1.2). Catalysed by glutamine synthetase: glnA (FDQ92_10360).
- L-Glutamine => Ammonia. L-Glutamine + H2O <=> L-Glutamate + Ammonia (R00256, EC 3.5.1.2). Catalysed by phosphoribosylformylglycinamidine synthase subunit PurQ / glutaminase: FDQ92_14465.
- Urea => Ammonia + HCO3-. Urea + 2 H2O <=> HCO3- + 2 Ammonia (R13420, EC 3.5.1.5). Catalysed by urease subunit alpha: ureC (FDQ92_07255).
- 2-Oxoglutarate => L-Glutamate. L-Aspartate + 2-Oxoglutarate <=> Oxaloacetate + L-Glutamate (R00355, EC 2.6.1.1). Catalysed by aspartate aminotransferase: FDQ92_01625; aspartate aminotransferase: FDQ92_14585.

Name of this pathway: Arginine biosynthesis - Desulfoglaeba alkanexedens
KEGG pathway dax00220
Class: Metabolism > Amino acid metabolism

## Modules complete in this genome
- Ornithine biosynthesis, glutamate => ornithine (M00028)
- Arginine biosynthesis, ornithine => arginine (M00844)
